Organism: Eragrostis tef

Inferred computationally, by protein orthology, from the curated rice pathway; names of forms and residue numbers follow that pathway's proteins.

Steps (the source gives no order; links and order are inferred where one step's product is used by another):

(1) Arsenate import by PT4
Reaction: arsenate [extracellular region] => arsenate [cytosol]
Catalyst: Et_7B_053424 [plasma membrane], arsenate ion transmembrane transporter activity
Where:
  arsenate = arsenic acid
Followed by: step 2

(2) Conversion of As(V) to As(III)
Reaction: arsenate + GSH => GSSG + arsenite(3-)
Takes place in: cytosol
Catalyst: As(V) reductase, arsenate reductase (glutaredoxin) activity (EC 1.20.4.1)
Where:
  GSH = glutathionate(1-)
  GSSG = glutathione disulfide(2-)
  As(V) reductase = any of Et_1B_012850, Homologues of HAC4
  Homologues of HAC4 = any of Et_1B_012120, Et_1A_007326
Followed by: step 3

(3) Arsenite export Lsi2
Reaction: arsenite(3-) [cytosol] => arsenite(3-) [extracellular region]
Catalyst: Homologues of Lsi2 [plasma membrane], arsenite transmembrane transporter activity
Where:
  Homologues of Lsi2 = any of Et_4A_034104, Et_4B_037456
Followed by: step 4, step 5

(4) Arsenite import by aquaporins
Reaction: arsenite(3-) [extracellular region] => arsenite(3-) [cytosol]
Catalyst: Aquaporins [plasma membrane], arsenite transmembrane transporter activity
Where:
  Aquaporins = any of Homologues of NIP1;1, Homologues of NIP2;2, Homologues of NIP3;1, Homologues of NIP3;2, Homologues of NIP3;3, Homologues of PIP2;4, Homologues of PIP2;7
  Homologues of NIP1;1 = any of Et_1B_012509, Et_1A_007710
  Homologues of NIP2;2 = any of Et_2A_017757, Et_2B_021778
  Homologues of NIP3;1 = any of Et_1B_011767, Et_1A_006955
  Homologues of NIP3;2 = any of Et_8B_059230, Et_8B_059237, Et_8B_059231
  Homologues of NIP3;3 = any of Et_8B_059230, Et_8B_059231
  Homologues of PIP2;4 = any of Et_5A_040899, Et_5B_043563
  Homologues of PIP2;7 = any of Et_2B_019976, Et_2A_014852
Followed by: step 3

(5) Arsenite import by NRAMP1
Reaction: arsenite(3-) [extracellular region] => arsenite(3-) [cytosol]
Catalyst: Homologues of NRAMP1 [plasma membrane], arsenite transmembrane transporter activity
Where:
  Homologues of NRAMP1 = any of Et_5A_041073, Et_5B_043771
Followed by: step 3

(6) DMAA import
Reaction: DMAA [extracellular region] => DMAA [cytosol]
Catalyst: Homologues of Lsi1 [plasma membrane], obsolete inorganic molecular entity transmembrane transporter activity
Where:
  DMAA = dimethylarsinic acid
  Homologues of Lsi1 = any of Et_1A_007666, Et_1B_012646

(7) MMAA import
Reaction: MMAA [extracellular region] => MMAA [cytosol]
Where:
  MMAA = methylarsonic acid

(8) Sequesteration of As(III)
Reaction: As(III)-PC [cytosol] => As(III)-PC [plant-type vacuole]
Catalyst: Et_7B_054679 [plant-type vacuole membrane], ATPase-coupled arsenite transmembrane transporter activity (EC 7.3.2.7)
Where:
  As(III)-PC = complex of GSH, arsenite(3-)

Genes (24): Et_1A_006955, Et_1A_007326, Et_1A_007666, Et_1A_007710, Et_1B_011767, Et_1B_012120, Et_1B_012509, Et_1B_012646, Et_1B_012850, Et_2A_014852, Et_2A_017757, Et_2B_019976, Et_2B_021778, Et_4A_034104, Et_4B_037456, Et_5A_040899, Et_5A_041073, Et_5B_043563, Et_5B_043771, Et_7B_053424, Et_7B_054679, Et_8B_059230, Et_8B_059231, Et_8B_059237

Pathway: Arsenic uptake and detoxification
Plant Reactome R-ETE-9618218; GO: arsenate ion transmembrane transport (GO:1901684)

Parent pathway: Response to heavy metals